Organism: Rhododendron williamsianum. Proteins placed by automatic annotation (unreviewed entries).

Member: enoyl-CoA hydratase (EC 4.2.1.17); 3-hydroxybutyryl-CoA epimerase (EC 5.1.2.3); Delta(3)-Delta(2)-enoyl-CoA isomerase (EC 5.3.3.8). Genes: C3L33_14855 (A0A6A4L0D8), C3L33_12899 (A0A6A4L4C6), C3L33_07630 (A0A6A4LMI3), C3L33_05263 (A0A6A4M7S0)
  a (3S)-3-hydroxyacyl-CoA = a (2E)-enoyl-CoA + H2O [RHEA:16105]
  a 4-saturated-(3S)-3-hydroxyacyl-CoA = a (3E)-enoyl-CoA + H2O [RHEA:20724]
  (3S)-3-hydroxybutanoyl-CoA = (3R)-3-hydroxybutanoyl-CoA [RHEA:21760]
  a (3E)-enoyl-CoA = a 4-saturated (2E)-enoyl-CoA [RHEA:45228]
  a (3Z)-enoyl-CoA = a 4-saturated (2E)-enoyl-CoA [RHEA:45900]
Other members. Genes: C3L33_13321 (A0A6A4L940)

Pathway: fatty acid beta-oxidation (lipid metabolism) in Rhododendron williamsianum.
